Organism: Lentzea flaviverrucosa. Proteins placed by automatic annotation (unreviewed entries).

Member: aldose 1-epimerase (EC 5.1.3.3). Genes: SAMN05216195_10346 (A0A1H9IX50)
  alpha-D-glucose = beta-D-glucose [RHEA:10264]

Pathway: hexose metabolism (carbohydrate metabolism) in Lentzea flaviverrucosa.
